Organism: Companilactobacillus nuruki. Proteins placed by automatic annotation (unreviewed entries).

Sub-pathway: menaquinol from 1,4-dihydroxy-2-naphthoate
Step 2 of 2: demethylmenaquinone methyltransferase (EC 2.1.1.163). Genes: menG (CBP76_00125, A0A2N7AXJ3)
  a 2-demethylmenaquinol + S-adenosyl-L-methionine = a menaquinol + S-adenosyl-L-homocysteine + H(+) [RHEA:42640]

Not placed at a step:
Other members. Genes: CBP76_08605 (A0A2N7AT95)

Pathway: menaquinone biosynthesis (quinol/quinone metabolism) in Companilactobacillus nuruki.
